Organism: Musa acuminata
Source: MapMan bin assignment (PLAZA 5.0)

Genes assigned to this bin (1):
- Ma04_g04900

MapMan bin: Lipid metabolism > fatty acid biosynthesis > mitochondrial fatty acid synthase (mtFAS) system > hydroxyacyl-ACP dehydratase (mtHD)
Identifier: 5.1.5.6
Parent bin: Lipid metabolism > fatty acid biosynthesis > mitochondrial fatty acid synthase (mtFAS) system
